Sulfate assimilation in Aspergillus ruber CBS 135680

Class: Sulfur metabolism. Proteins placed by automatic annotation (unreviewed entries).

Member: adenylyl-sulfate kinase (EC 2.7.1.25); sulfate adenylyltransferase (EC 2.7.7.4). Genes: MET3 (EURHEDRAFT_411323, A0A017SIQ0)
  adenosine 5'-phosphosulfate + ATP = 3'-phosphoadenylyl sulfate + ADP + H(+) [RHEA:24152]
  sulfate + ATP + H(+) = adenosine 5'-phosphosulfate + diphosphate [RHEA:18133]
